Fermt2
Organism: Rattus norvegicus (translated from human by orthology)
Evidence: text mining, prediction, high-throughput screens or automatic expansion of pathway diagrams; not curated as such by hand
Identifier: A0A8I6G699

Text-mined or predicted regulation:
1. Transcription factors without a cited paper, each regulates transcription of Fermt2: A0A8I5ZMQ8, A6IHU9, Egr1, Esr1, Gata2, Spi1, Tfap2c [PAZAR, DoRothEA confidence D]; A6JIQ4, Nfic [ARACNe-GTEx, ReMap, DoRothEA confidence C]; Atf3, Cebpb, Meis1, Tcf7l2, Tfap2a, Zfp658 [ReMap, DoRothEA confidence D]; Ets1 [ARACNe-GTEx, PAZAR, DoRothEA confidence D]; Foxa1, Gata3, Hnf4a [PAZAR, ReMap, DoRothEA confidence B]